Molybdopterin biosynthesis in Acidianus brierleyi

Class: Cofactor biosynthesis. Proteins placed by automatic annotation (unreviewed entries).

Member: GTP 3',8-cyclase (EC 4.1.99.22). Genes: moaA (DFR85_10075, A0A2U9IG40)
  GTP + AH2 + S-adenosyl-L-methionine = (8S)-3',8-cyclo-7,8-dihydroguanosine 5'-triphosphate + 5'-deoxyadenosine + L-methionine + A + H(+) [RHEA:49576]
Member: cyclic pyranopterin monophosphate synthase (EC 4.6.1.17). Genes: moaC (DFR85_08345, A0A2U9IEX6)
  (8S)-3',8-cyclo-7,8-dihydroguanosine 5'-triphosphate = cyclic pyranopterin phosphate + diphosphate [RHEA:49580]
Other members. Genes: DFR85_06120 (A0A2U9IE00)
